A KEGG organism pathway
Organism: Anatilimnocola aggregata (Prokaryotes > Bacteria > Planctomycetota > Anatilimnocola)
Projected from a reference pathway through KEGG orthologs, so not all of it need apply to this organism.

Reaction sequence 1:
Step 1: alpha-D-Glucose => alpha-D-Glucose 6-phosphate. ATP + alpha-D-Glucose <=> ADP + alpha-D-Glucose 6-phosphate (R01786, EC 2.7.1.2). Catalysed by glucokinase: glcK_1 (ETAA8_38370), glcK_2 (ETAA8_44420), gmuE (ETAA8_59170). Alternatively: Polyphosphate + alpha-D-Glucose <=> Polyphosphate + alpha-D-Glucose 6-phosphate (R02189, EC 2.7.1.63). Catalysed by polyphosphate glucokinase: ppgK (ETAA8_05070).
Step 2: alpha-D-Glucose 6-phosphate <=> D-Fructose 6-phosphate (R13199, EC 5.3.1.9). Catalysed by glucose-6-phosphate isomerase: pgi (ETAA8_55530).
Step 3: D-Fructose 6-phosphate => D-Fructose 1,6-bisphosphate. ATP + D-Fructose 6-phosphate <=> ADP + D-Fructose 1,6-bisphosphate (R00756, EC 2.7.1.11). Catalysed by ATP-dependent phosphofructokinase / diphosphate-dependent phosphofructokinase: pfkA_1 (ETAA8_03950), pfp_1 (ETAA8_13680), pfp_2 (ETAA8_18410), pfkA_2 (ETAA8_54750).
Step 4: D-Fructose 1,6-bisphosphate <=> Glycerone phosphate + D-Glyceraldehyde 3-phosphate (R01068, EC 4.1.2.13). Catalysed by fructose-bisphosphate aldolase, class II: fda (ETAA8_60100).
Step 5: Glycerone phosphate <=> D-Glyceraldehyde 3-phosphate. D-Glyceraldehyde 3-phosphate <=> Glycerone phosphate (R01015, EC 5.3.1.1). Catalysed by triosephosphate isomerase (TIM): ETAA8_52580.
Step 6: D-Glyceraldehyde 3-phosphate <=> 3-Phospho-D-glyceroyl phosphate. D-Glyceraldehyde 3-phosphate + Orthophosphate + NAD+ <=> 3-Phospho-D-glyceroyl phosphate + NADH + H+ (R01061, EC 1.2.1.12). Catalysed by glyceraldehyde 3-phosphate dehydrogenase (phosphorylating): gapA (ETAA8_38110).
Step 7: 3-Phospho-D-glyceroyl phosphate <=> 3-Phospho-D-glycerate. ATP + 3-Phospho-D-glycerate <=> ADP + 3-Phospho-D-glyceroyl phosphate (R01512, EC 2.7.2.3). Catalysed by phosphoglycerate kinase: pgk_tpi (ETAA8_69100).
Step 8: 3-Phospho-D-glycerate <=> 2-Phospho-D-glycerate. 2-Phospho-D-glycerate <=> 3-Phospho-D-glycerate (R01518, EC 5.4.2.12). Catalysed by 2,3-bisphosphoglycerate-independent phosphoglycerate mutase: ETAA8_55540, ETAA8_64840.
Step 9: 2-Phospho-D-glycerate <=> Phosphoenolpyruvate. 2-Phospho-D-glycerate <=> Phosphoenolpyruvate + H2O (R00658, EC 4.2.1.11). Catalysed by enolase 1/2/3: eno_3 (ETAA8_29780), eno_4 (ETAA8_37440).
Step 10: Phosphoenolpyruvate => Pyruvate. ATP + Pyruvate <=> ADP + Phosphoenolpyruvate (R00200, EC 2.7.1.40). Catalysed by pyruvate kinase: pyk (ETAA8_18890), pykF_1 (ETAA8_40760), pykF_2 (ETAA8_44090).

Reaction sequence 2:
Step 1: Oxaloacetate => Phosphoenolpyruvate. ATP + Oxaloacetate <=> ADP + Phosphoenolpyruvate + CO2 (R00341, EC 4.1.1.49). Catalysed by phosphoenolpyruvate carboxykinase (ATP): pckA (ETAA8_69470).
Step 2: Phosphoenolpyruvate <=> 2-Phospho-D-glycerate. Reaction R00658 (eno_3, eno_4), as in step 9 of reaction sequence 1.
Step 3: 2-Phospho-D-glycerate <=> 3-Phospho-D-glycerate. Reaction R01518 (ETAA8_55540, ETAA8_64840), as in step 8 of reaction sequence 1.
Step 4: 3-Phospho-D-glycerate <=> 3-Phospho-D-glyceroyl phosphate. Reaction R01512 (pgk_tpi), as in step 7 of reaction sequence 1.
Step 5: 3-Phospho-D-glyceroyl phosphate <=> D-Glyceraldehyde 3-phosphate. Reaction R01061 (gapA), as in step 6 of reaction sequence 1.
Step 6: D-Glyceraldehyde 3-phosphate <=> Glycerone phosphate. Reaction R01015 (ETAA8_52580), as in step 5 of reaction sequence 1.
Step 7: Glycerone phosphate + D-Glyceraldehyde 3-phosphate <=> D-Fructose 1,6-bisphosphate. Reaction R01068 (fda), as in step 4 of reaction sequence 1.
Step 8: D-Fructose 1,6-bisphosphate => D-Fructose 6-phosphate. D-Fructose 1,6-bisphosphate + H2O <=> D-Fructose 6-phosphate + Orthophosphate (R00762, EC 3.1.3.11). Catalysed by fructose-1,6-bisphosphatase I: fbp (ETAA8_13840).

Reaction sequence 3:
Step 1: Pyruvate + Thiamin diphosphate => 2-(alpha-Hydroxyethyl)thiamine diphosphate. Pyruvate + Thiamin diphosphate <=> 2-(alpha-Hydroxyethyl)thiamine diphosphate + CO2 (R00014, EC 1.2.4.1). Catalysed by pyruvate dehydrogenase E1 component: aceE (ETAA8_26190).
Step 2: 2-(alpha-Hydroxyethyl)thiamine diphosphate + Enzyme N6-(lipoyl)lysine <=> [Dihydrolipoyllysine-residue acetyltransferase] S-acetyldihydrolipoyllysine + Thiamin diphosphate (R03270, EC 1.2.4.1). Catalysed by pyruvate dehydrogenase E1 component: aceE.
Step 3: [Dihydrolipoyllysine-residue acetyltransferase] S-acetyldihydrolipoyllysine <=> Acetyl-CoA + Enzyme N6-(dihydrolipoyl)lysine. Acetyl-CoA + Enzyme N6-(dihydrolipoyl)lysine <=> CoA + [Dihydrolipoyllysine-residue acetyltransferase] S-acetyldihydrolipoyllysine (R02569, EC 2.3.1.12). Catalysed by pyruvate dehydrogenase E2 component (dihydrolipoyllysine-residue acetyltransferase): pdhC_1 (ETAA8_00610), pdhC_2 (ETAA8_26180).
- Alternative to steps 1-3: Pyruvate => Acetyl-CoA. Pyruvate + CoA + NAD+ <=> Acetyl-CoA + CO2 + NADH + H+ (R00209, EC 1.2.1.104). Catalysed by pyruvate dehydrogenase E1 component: aceE; dihydrolipoyl dehydrogenase: lpdA (ETAA8_61470); pyruvate dehydrogenase E2 component (dihydrolipoyllysine-residue acetyltransferase): pdhC_1, pdhC_2. Alternatively: 2 Reduced ferredoxin + Acetyl-CoA + CO2 + 2 H+ <=> 2 Oxidized ferredoxin + Pyruvate + CoA (R01196, EC 1.2.7.11). Catalysed by 2-oxoglutarate/2-oxoacid ferredoxin oxidoreductase subunit alpha: korA (ETAA8_60380); 2-oxoglutarate/2-oxoacid ferredoxin oxidoreductase subunit beta: korB (ETAA8_60390).
Step 4: Enzyme N6-(dihydrolipoyl)lysine <=> Enzyme N6-(lipoyl)lysine. Enzyme N6-(dihydrolipoyl)lysine + NAD+ <=> Enzyme N6-(lipoyl)lysine + NADH + H+ (R07618, EC 1.8.1.4). Catalysed by dihydrolipoyl dehydrogenase: lpdA.

Further reactions:
- alpha-D-Glucose <=> beta-D-Glucose (R01602, EC 5.1.3.3). Catalysed by aldose 1-epimerase: mro (ETAA8_59600), galM (ETAA8_70130).
- beta-D-Glucose => beta-D-Glucose 6-phosphate. ATP + beta-D-Glucose <=> ADP + beta-D-Glucose 6-phosphate (R01600, EC 2.7.1.2). Catalysed by glucokinase: glcK_1, glcK_2, gmuE.
- beta-D-Glucose => beta-D-Glucose 6-phosphate. Polyphosphate + beta-D-Glucose <=> Polyphosphate + beta-D-Glucose 6-phosphate (R02187, EC 2.7.1.63). Catalysed by polyphosphate glucokinase: ppgK.
- alpha-D-Glucose 6-phosphate <=> beta-D-Glucose 6-phosphate (R02739, EC 5.3.1.9). Catalysed by glucose-6-phosphate isomerase: pgi.
- alpha-D-Glucose 6-phosphate <=> beta-D-Fructose 6-phosphate (R02740, EC 5.3.1.9). Catalysed by glucose-6-phosphate isomerase: pgi.
- D-Fructose 6-phosphate <=> D-Fructose 1,6-bisphosphate. Diphosphate + D-Fructose 6-phosphate <=> Orthophosphate + D-Fructose 1,6-bisphosphate (R00764, EC 2.7.1.90). Catalysed by ATP-dependent phosphofructokinase / diphosphate-dependent phosphofructokinase: pfkA_1, pfp_1, pfp_2, pfkA_2.
- Pyruvate <=> Phosphoenolpyruvate. ATP + Pyruvate + H2O <=> AMP + Phosphoenolpyruvate + Orthophosphate (R00199, EC 2.7.9.2). Catalysed by pyruvate, water dikinase: ppsA_1 (ETAA8_22790), ppsA_2 (ETAA8_43790).
- Pyruvate <=> Phosphoenolpyruvate. ATP + Pyruvate + Orthophosphate <=> AMP + Phosphoenolpyruvate + Diphosphate (R00206, EC 2.7.9.1). Catalysed by pyruvate, orthophosphate dikinase: ppdK (ETAA8_33320).
- Acetate => Acetyl-CoA. ATP + Acetate + CoA <=> AMP + Diphosphate + Acetyl-CoA (R00235, EC 6.2.1.1). Catalysed by acetyl-CoA synthetase: acsA (ETAA8_71220).
- Acetaldehyde <=> Acetate. Acetaldehyde + NAD+ + H2O <=> Acetate + NADH + H+ (R00710, EC 1.2.1.3). Catalysed by aldehyde dehydrogenase (NAD+): betB (ETAA8_30520).
- (S)-Lactate <=> Pyruvate. (S)-Lactate + NAD+ <=> Pyruvate + NADH + H+ (R00703, EC 1.1.1.27). Catalysed by L-lactate dehydrogenase: ldh_1 (ETAA8_30760), ldh_3 (ETAA8_50800).
- Ethanol <=> Acetaldehyde. Ethanol + NADP+ <=> Acetaldehyde + NADPH + H+ (R00746, EC 1.1.1.2). Catalysed by alcohol/geraniol dehydrogenase (NADP+): ahr (ETAA8_15360).
- D-Glucose 1-phosphate <=> alpha-D-Glucose 6-phosphate (R00959, EC 5.4.2.2). Catalysed by phosphoglucomutase: pgcA (ETAA8_43180).

The pathway described above: Glycolysis / Gluconeogenesis - Anatilimnocola aggregata
KEGG pathway aagg00010
Class: Metabolism > Carbohydrate metabolism

Glycolysis is the process of converting glucose into pyruvate and generating small amounts of ATP (energy) and NADH (reducing power). It is a central pathway that produces important precursor metabolites: six-carbon compounds of glucose-6P and fructose-6P and three-carbon compounds of glycerone-P, glyceraldehyde-3P, glycerate-3P, phosphoenolpyruvate, and pyruvate. Acetyl-CoA, another important precursor metabolite, is produced by oxidative decarboxylation of pyruvate. When the enzyme genes of this pathway are examined in completely sequenced genomes, the reaction steps of three-carbon compounds from glycerone-P to pyruvate form a conserved core module, which is found in almost all organisms and which sometimes contains operon structures in bacterial genomes. Gluconeogenesis is a synthesis pathway of glucose from noncarbohydrate precursors. It is essentially a reversal of glycolysis with minor variations of alternative paths.

Modules complete in this genome:
- Glycolysis, core module involving three-carbon compounds (M00002)
- Gluconeogenesis, oxaloacetate => fructose-6P (M00003)
- Glycolysis (Embden-Meyerhof pathway), glucose => pyruvate (M00001)
- Pyruvate oxidation, pyruvate => acetyl-CoA (M00307)
